Bacterial secretion system - Aequorivita ciconiae
KEGG pathway aev03070
Organism: Aequorivita ciconiae (Prokaryotes > Bacteria > Bacteroidota > Aequorivita)
Projected from a reference pathway through KEGG orthologs, so not all of it need apply to this organism.
Class: Environmental Information Processing > Membrane transport

[Genes]
* EI546_01615: TolC family protein [K12340]
* EI546_08670: TolC family protein [K12340]
* EI546_09425: TolC family protein [K12340]
* EI546_10000: TolC family protein [K12340]
* EI546_12560: TolC family protein [K12340]
* EI546_07975: protein translocase subunit SecDF [K12257]
* secE (EI546_00055): preprotein translocase subunit SecE [K03073]
* secG (EI546_13060): preprotein translocase subunit SecG [K03075]
* secY (EI546_07375): preprotein translocase subunit SecY [K03076]
* yajC (EI546_00325): preprotein translocase subunit YajC [K03210]
* yidC (EI546_00160): membrane protein insertase YidC [K03217]
* secA (EI546_06895): preprotein translocase subunit SecA [K03070; EC 7.4.2.8]
* ftsY (EI546_05220): signal recognition particle-docking protein FtsY [K03110]
* EI546_13960: signal recognition particle protein [K03106; EC 3.6.5.4]
* EI546_04685: twin-arginine translocase TatA/TatE family subunit [K03116]
* EI546_10955: twin-arginine translocase TatA/TatE family subunit [K03116]
* tatC (EI546_06830): twin-arginine translocase subunit TatC [K03118]
